Organism: Limosilactobacillus gastricus DSM 16045. Proteins placed by automatic annotation (unreviewed entries).

Sub-pathway: L-homoserine from L-aspartate
Step 1 of 3: aspartate kinase (EC 2.7.2.4). Genes: FC60_GL000880 (A0A0R1VDR0)
  L-aspartate + ATP = 4-phospho-L-aspartate + ADP [RHEA:23776]
Step 3 of 3: homoserine dehydrogenase (EC 1.1.1.3). Genes: FC60_GL000151 (A0A0R1VEC9)
  L-homoserine + NADP(+) = L-aspartate 4-semialdehyde + NADPH + H(+) [RHEA:15761]

Sub-pathway: O-acetyl-L-homoserine from L-homoserine
Step 1 of 1: homoserine O-acetyltransferase (EC 2.3.1.31). Genes: metAA (FC60_GL001396, A0A0R1VN10)
  L-homoserine + acetyl-CoA = O-acetyl-L-homoserine + CoA [RHEA:13701]

Pathway: L-methionine biosynthesis via de novo pathway (amino-acid biosynthesis) in Limosilactobacillus gastricus DSM 16045.
